One subsystem of Aeromonas_bestiarum_S25_bc25_testmultiplegenomes (TheMEMOLab/SalmonMicrobialGenomeAtlas_SMGA), a genome-scale metabolic model of Aeromonas bestiarum: 5 reactions and 10 genes.

reaction | equation | compartment | EC | gene rule | PMID
(R)-3-Hydroxybutanoyl-CoA:NADP+ oxidoreductase | (R)-3-hydroxybutanoyl-CoA(4-) + NADP+ <=> Acetoacetyl-CoA + H+ + NADPH | cytosol | - | Aeromonas_bestiarum_S25_bc25__testmultiplegenomes.RAST.CDS.2869 | -
Formate Dehydrogenase | Formate + NAD+ => CO2 + NADH | cytosol | 1.2.1.2 | Aeromonas_bestiarum_S25_bc25__testmultiplegenomes.RAST.CDS.1465 or Aeromonas_bestiarum_S25_bc25__testmultiplegenomes.RAST.CDS.3502 | -
Glyoxylate synthase, reversible | CoA + H+ + L-malate <=> Acetyl-CoA + glyoxylate + H2O | cytosol | - | Aeromonas_bestiarum_S25_bc25__testmultiplegenomes.RAST.CDS.3182 | -
Glyoxylate Oxidase | glyoxylate + H2O + NAD+ => 2 H+ + NADH + oxalate(2-) | cytosol | - | Aeromonas_bestiarum_S25_bc25__testmultiplegenomes.RAST.CDS.1597 or Aeromonas_bestiarum_S25_bc25__testmultiplegenomes.RAST.CDS.3581 or Aeromonas_bestiarum_S25_bc25__testmultiplegenomes.RAST.CDS.4697 | -
Phosphoglycolate Phosphatase | 2-phosphonatoglycolate(3-) + H2O => glycolate + phosphate | cytosol | 3.1.3.18 | Aeromonas_bestiarum_S25_bc25__testmultiplegenomes.RAST.CDS.1293 or Aeromonas_bestiarum_S25_bc25__testmultiplegenomes.RAST.CDS.2586 or Aeromonas_bestiarum_S25_bc25__testmultiplegenomes.RAST.CDS.2586 or Aeromonas_bestiarum_S25_bc25__testmultiplegenomes.RAST.CDS.2488 | -

Genes: Aeromonas_bestiarum_S25_bc25__testmultiplegenomes.RAST.CDS.2869, Aeromonas_bestiarum_S25_bc25__testmultiplegenomes.RAST.CDS.1465, Aeromonas_bestiarum_S25_bc25__testmultiplegenomes.RAST.CDS.3502, Aeromonas_bestiarum_S25_bc25__testmultiplegenomes.RAST.CDS.1597, Aeromonas_bestiarum_S25_bc25__testmultiplegenomes.RAST.CDS.3581, Aeromonas_bestiarum_S25_bc25__testmultiplegenomes.RAST.CDS.4697, Aeromonas_bestiarum_S25_bc25__testmultiplegenomes.RAST.CDS.3182, Aeromonas_bestiarum_S25_bc25__testmultiplegenomes.RAST.CDS.1293, Aeromonas_bestiarum_S25_bc25__testmultiplegenomes.RAST.CDS.2586, Aeromonas_bestiarum_S25_bc25__testmultiplegenomes.RAST.CDS.2488

Subsystem: Glyoxylate and dicarboxylate metabolism